EMBL GEMs Cyclobacterium halophilum IBRC M 10761, a genome-scale metabolic model of Cyclobacterium halophilum IBRC M 10761: subsystems with one or two reactions
The model file names no subsystems; reactions are grouped by the subsystem or pathway that their identifiers have in BiGG, VMH, KEGG or MetaCyc, so a group may be only a fragment of its pathway.

1 2 Propanediol Catabolism
1. R Propane 1 2 diol dehydratase
   (R)-Propane-1,2-diol => H2O + Propanal  (cytosol)

Ubiquinone and other terpenoid-quinone biosynthesis
1. 2 succinyl 6 hydroxy 2 4 cyclohexadiene 1 carboxylate synthase, EC 2.2.1.9, 2.5.1.64, 4.1.1.71
   2-Oxoglutarate + H+ + Isochorismate => 2-Succinyl-6-hydroxy-2,4-cyclohexadiene-1-carboxylate + CO2 + Pyruvate  (cytosol)
   Genes: WP_092178157.1

Urea cycle and metabolism of amino groups
1. 4-Aminobutyraldehyde:NAD+ oxidoreductase, EC 1.2.1.3
   4-Aminobutanal + H2O + NADP+ => 4-Aminobutanoate + 2 H+ + NADPH  (cytosol)
   Genes: WP_092177419.1

Fatty Acid Degradation
1. Acyl-CoA dehydrogenase (butanoyl-CoA), EC 1.3.99.2
   Crotonoyl-CoA + H+ + NADH => Butanoyl-CoA + NAD+  (cytosol)
   Genes: WP_092170826.1

Propanoate metabolism
1. Acetyl-CoA synthase (propionate), EC 6.2.1.17
   ATP + CoA + Propionate (n-C3:0) => AMP + Propanoyl-CoA + Diphosphate  (cytosol)
   Genes: WP_092170914.1

Nucleotides
1. Adenylate kinase (d form)
   DAMP + DATP <=> 2 DADP  (cytosol)
   Genes: WP_092173615.1
2. Sulfate adenylyltransferase, EC 2.7.7.4
   ATP + H+ + Sulfate => Adenosine 5'-phosphosulfate + Diphosphate  (cytosol)
   Genes: WP_092175859.1 and WP_092175862.1

IMP Biosynthesis
1. Phosphoribosylaminoimidazole carboxylase, EC 4.1.1.21
   5-amino-1-(5-phospho-D-ribosyl)imidazole + CO2 <=> 5-amino-1-(5-phospho-D-ribosyl)imidazole-4-carboxylate + H+  (cytosol)
   Genes: WP_092171266.1 and WP_092171268.1

TCA cycle
1. Pyruvate dehydrogenase (dihydrolipoamide dehydrogenase) reversible, EC 1.8.1.4
   NAD+ + Dihydrolipoamide => H+ + NADH + Lipoamide  (cytosol)
   Genes: WP_092173288.1 or WP_092175623.1 or WP_092176162.1
2. Oxoglutarate dehydrogenase (lipoamide), EC 1.2.4.2
   2-Oxoglutarate + H+ + Lipoamide <=> CO2 + S Succinyldihydrolipoamide  (cytosol)
   Genes: WP_092176167.1

Stickland Reaction
1. D-alanine transaminase, EC 2.6.1.21
   2-Oxoglutarate + D-Alanine <=> D-Glutamate + Pyruvate  (cytosol)
   Genes: WP_092175606.1

Glycerolipid metabolism
1. Alcohol dehydrogenase  glycerol  NADP, EC 1.1.1.72
   D-Glyceraldehyde + H+ + NADPH => Glycerol + NADP+  (cytosol)
   Genes: WP_092174568.1 or WP_092177010.1
2. D-Glyceraldehyde dehydrogenase, EC 1.2.1.3
   D-Glyceraldehyde + H2O + NAD+ => (R)-Glycerate + 2 H+ + NADH  (cytosol)
   Genes: WP_092169680.1 or WP_092177419.1

Redox Metabolism
1. Peroxidase (multiple substrates), EC 1.11.1.7
   Hydrogen peroxide + Methanol => Formaldehyde + 2 H2O  (cytosol)
   Genes: WP_092171764.1
2. Aldehyde dehydrogenase  formaldehyde  NAD, EC 1.2.1.46
   Formaldehyde + H2O + NAD+ => Formate + 2 H+ + NADH  (cytosol)
   Genes: WP_092169680.1 or WP_092176258.1

Phenylalanine, tyrosine and tryptophan biosynthesis
1. Anthranilate synthase 2, EC 4.1.3.27
   Chorismate + Ammonium => Anthranilate + H+ + H2O + Pyruvate  (cytosol)
   Genes: WP_092175246.1 and WP_092175249.1

Urea cycle/amino group metabolism
1. Arginase, EC 3.5.3.1
   L-Arginine + H2O => Ornithine + Urea  (cytosol)
   Genes: WP_092175132.1

Glycine, serine and threonine metabolism
1. Betaine-aldehyde dehydrogenase, EC 1.2.1.8
   Betaine aldehyde + H2O + NAD+ => Glycine betaine + 2 H+ + NADH  (cytosol)
   Genes: WP_092168934.1 or WP_092173381.1
2. Glycine-cleavage complex, EC 1.4.4.2
   Glycine + H+ + Lipoylprotein => CO2 + S Aminomethyldihydrolipoylprotein  (cytosol)

Alternate Carbon and Nitrogen source, Amines and Polyamines Metabolism
1. Betaine-aldehyde dehydrogenase, EC 1.2.1.8
   Betaine aldehyde + H2O + NADP+ => Glycine betaine + 2 H+ + NADPH  (cytosol)
   Genes: WP_092168934.1 or WP_092173381.1
2. CHOLINE-SULFATASE-RXN, EC 3.1.6.6
   H2O + Choline sulfate => Choline + H+ + Sulfate  (cytosol)
   Genes: WP_092178890.1

Starch and sucrose metabolism
1. Beta-glucosidase, EC 3.2.1.74
   H2O + Cellobiose => 2 D-Glucose  (cytosol)
   Genes: WP_092172800.1

Butanoate metabolism
1. R R  butanediol dehydrogenase, EC 1.1.1.4
   NAD+ + R R 2 3 Butanediol <=> H+ + NADH + R Acetoin  (cytosol)
   Genes: WP_092168921.1
2. HCO3 equilibration reaction, EC 4.2.1.1
   CO2 + H2O <=> H+ + Bicarbonate  (cytosol)
   Genes: WP_092174485.1 or WP_092176282.1 (can also be spontaneous)

Transport, ABC system
1. Choline sulfate ABC transporter
   ATP [cytosol] + H2O [cytosol] + Choline sulfate [periplasm] => ADP [cytosol] + H+ [cytosol] + Phosphate [cytosol] + Choline sulfate [cytosol]

Purine metabolism
1. Deoxyadenosine kinase, EC 2.7.1.76
   ATP + Deoxyadenosine => ADP + DAMP + H+  (cytosol)
   Genes: WP_092169118.1
2. Deoxyguanosine kinase, EC 2.7.1.113, 2.7.1.145, 2.7.1.74
   ATP + Deoxyguanosine => ADP + DGMP + H+  (cytosol)
   Genes: WP_092169118.1

Folate biosynthesis
1. Dihydroneopterin aldolase
   Dihydroneopterin => Glycolaldehyde + 2 Amino 4 hydroxy 6 hydroxymethyl 7 8 dihydropteridine  (cytosol)
   Genes: WP_092174423.1 or WP_092177932.1
2. PABB, EC 2.6.1.85
   Chorismate + Ammonium => 4-amino-4-deoxychorismate + H2O  (cytosol)
   Genes: WP_092178407.1

UTP/CTP de novo Synthesis
1. DHORD3, EC 1.3.3.1
   (S)-Dihydroorotate + Menaquinone 6 <=> Orotate + Menaquinol 6  (cytosol)
   Genes: WP_092173001.1

Tetrahydrobiopterin
1. 6,7-dihydropteridine reductase, EC 1.5.1.34
   H+ + NADH + 6,7-Dihydrobiopterin => NAD+ + Tetrahydrobiopterin  (cytosol)

Methane metabolism
1. Formate dehydrogenase, EC 1.2.1.2
   Formate + NAD+ => CO2 + NADH  (cytosol)
   Genes: WP_092168317.1 and WP_092170117.1

Energy Metabolism
1. Quinon:iron(III) oxidoreductase
   2 Fe3+ [extracellular space] + Ubiquinol [cytosol] => 2 Fe2+ [extracellular space] + 2 H+ [extracellular space] + Ubiquinone [cytosol]

One carbon pool by folate
1. Glycine cleavage complex, EC 2.1.2.10
   5,6,7,8-Tetrahydrofolate + S Aminomethyldihydrolipoylprotein => 5,10-Methylenetetrahydrofolate + Ammonium + Dihydrolipolprotein  (cytosol)
   Genes: WP_092178531.1 or (WP_092176705.1 and WP_092178531.1)

Membrane Metabolism
1. GGLUCT2
   5 L Glutamyl L alanine => L-Alanine + 5-Oxoproline  (cytosol)

Putative Transporters
1. D-glucarate transport via proton symport, reversible
   D-Glucarate [extracellular space] + H+ [extracellular space] <=> D-Glucarate [cytosol] + H+ [cytosol]

Glucan Metabolism
1. Glucan hydrolysis by beta-1,4- and beta-1,3 glucosidase
   3 H2O + Beta-1,3/1,4-glucan (Barley, n=4, Glc beta1->3,4 Glc) => 4 D-Glucose  (cytosol)
   Genes: WP_092172687.1 or WP_092172800.1
2. Glucan hydrolysis by beta-1,4- and beta-1,3 glucosidase
   5 H2O + Beta-1,3/1,4-glucan (Barley, n=6, Glc beta1->3,4 Glc) => 6 D-Glucose  (cytosol)
   Genes: WP_092172687.1 or WP_092172800.1

Calvin cycle/Pentose phosphate pathway
1. Glyoxalase I; Ni-dependent, EC 4.4.1.5
   (R)-S-Lactoylglutathione <=> Reduced glutathione + Methylglyoxal  (cytosol)

Glutathione metabolism
1. Glutathione peridoxase, EC 1.11.1.9
   2 Reduced glutathione + Hydrogen peroxide => Oxidized glutathione + 2 H2O  (cytosol)
   Genes: WP_092170242.1
2. 5-Oxoproline amidohydrolase (ATP-hydrolysing) (ir), EC 3.5.2.9
   ATP + 2 H2O + 5-Oxoproline => ADP + L-Glutamate + H+ + Phosphate  (cytosol)

Citrate cycle (TCA cycle)
1. Isocitrate dehydrogenase (NAD), EC 1.1.1.41
   Isocitrate + NAD+ <=> 2-Oxoglutarate + CO2 + NADH  (cytosol)
   Genes: WP_092175540.1

Fatty acid synthesis
1. B-ketoacyl synthetase (octadecanoate), EC 2.3.1.41
   Acetyl-CoA + 23 H+ + 8 Malonyl-CoA + 16 NADPH => 8 CO2 + 9 CoA + 7 H2O + 16 NADP+ + Octadecanoate (n-C18:0)  (cytosol)
   Genes: WP_092169842.1 and WP_092174650.1
2. B-ketoacyl synthetase (n-C16:1)
   Acetyl-CoA + 19 H+ + 7 Malonyl-CoA + 13 NADPH => 7 CO2 + 8 CoA + 6 H2O + Hexadecenoate (n-C16:1) + 13 NADP+  (cytosol)
   Genes: WP_092169842.1 and WP_092174650.1

Fatty acid elongation
1. B-ketoacyl synthetase (palmitate, n-C16:0), EC 2.3.1.85
   Acetyl-CoA + 20 H+ + 7 Malonyl-CoA + 14 NADPH => 7 CO2 + 8 CoA + 6 H2O + Hexadecanoate (n-C16:0) + 14 NADP+  (cytosol)
   Genes: WP_092169842.1 and WP_092174650.1

Channel-type facilitator
1. Potassium transport out via proton antiport
   Potassium [cytosol] + H+ [extracellular space] => H+ [cytosol] + Potassium [extracellular space]
   Genes: WP_092178638.1 or WP_092178639.1 or WP_092178640.1 or WP_092178641.1 or WP_092178642.1 or WP_092178643.1

Respiratory chain
1. LDH D1
   D-Lactate + Menaquinone 6 => Pyruvate + Menaquinol 6  (cytosol)
   Genes: WP_092169931.1

Laminarine Metabolism
1. Laminarinase (extracellular)
   14 H2O + Laminarin (n=30 repeat units, beta -1,3 glc) => 15 Laminaribiose  (extracellular space)
   Genes: WP_092172687.1

Fructose and mannose metabolism
1. Mannose 1 phosphate guanylyltransferase, EC 2.7.7.13
   GTP + H+ + D-Mannose 1-phosphate => GDP-D-mannose + Diphosphate  (cytosol)
   Genes: WP_092174602.1
2. D sorbitol dehydrogenase  D fructose producing, EC 1.1.1.15
   NAD+ + D-Sorbitol => D-Fructose + H+ + NADH  (cytosol)
   Genes: WP_092168869.1

Terpenoid backbone biosynthesis
1. 2C-methyl-D-erythritol 2,4 cyclodiphosphate dehydratase
   2-C-methyl-D-erythritol 2,4-cyclodiphosphate + NADPH => 1-hydroxy-2-methyl-2-(E)-butenyl 4-diphosphate + H2O + NADP+  (cytosol)
   Genes: WP_092172221.1

Nicotinate and nicotinamide metabolism
1. NAPRTase, EC 2.4.2.11
   H+ + Nicotinate + 5-Phospho-alpha-D-ribose 1-diphosphate => Nicotinate D-ribonucleotide + Diphosphate  (cytosol)
   Genes: WP_092178737.1

Other
1. Ammomnium proton dissociation
   H+ + Ammonia <=> Ammonium  (cytosol)
   Genes: none (spontaneous)

Biomass and maintenance functions
1. Nucleoside-triphosphatase (ATP), EC 3.6.4.9
   ATP + H2O => ADP + H+ + Phosphate  (cytosol)
   Genes: WP_092168234.1 or WP_092170690.1 or WP_092174449.1
2. ATP maintenance requirement, EC 3.6.1.15, 3.6.1.3, 3.6.1.5
   ATP + H2O => ADP + H+ + Phosphate  (cytosol)
   Genes: none (spontaneous)

Nitrite metabolism
1. NTRARz
   Nitrate + Reduced thioredoxin => H2O + Nitrite + Oxidized thioredoxin  (cytosol)
   Genes: WP_092170424.1

Gluconeogenesis
1. Pyruvate dehydrogenase (lipoamide), EC 1.2.4.1
   H+ + Pyruvate + Lipoamide => CO2 + S-Acetyldihydrolipoamide  (cytosol)
   Genes: WP_092175623.1
2. Pyruvate dehydrogenase (dihydrolipoamide) reversible, EC 2.3.1.12
   CoA + S-Acetyldihydrolipoamide <=> Acetyl-CoA + Dihydrolipoamide  (cytosol)

Homogentisate Pathway
1. L-Phenylalanine,tetrahydrobiopterin:oxygen oxidoreductase (4-hydroxylating) Phenylalanine, tyrosine and tryptophan biosynthesis EC:1.14.16.1
   O2 + L-Phenylalanine + Tetrahydrobiopterin => H2O + L-Tyrosine + 6,7-Dihydrobiopterin  (cytosol)
   Genes: WP_092175266.1

Respiration
1. Polyphosphate kinase
   ATP + Diphosphate => ADP + Inorganic triphosphate  (cytosol)
   Genes: WP_092168396.1
2. Polyphosphate kinase
   ATP + Phosphate => ADP + Diphosphate  (cytosol)
   Genes: WP_092168396.1

Vitamin B6 metabolism
1. Pyridoxine oxidase, EC 1.4.3.5
   O2 + Pyridoxine => Hydrogen peroxide + Pyridoxal  (cytosol)
   Genes: WP_092170432.1 or WP_092175315.1

Pyridoxine Metabolism
1. Pyridoxal oxidase, EC 1.4.3.5
   2 Hydrogen peroxide + Pyridoxamine => 2 H2O + Ammonium + 0.5 O2 + Pyridoxal  (cytosol)
   Genes: WP_092175315.1

Alternate Carbon source
1. Raffinose hydrolase, EC 3.2.1.26
   H2O + Raffinose => D-Fructose + Melibiose  (periplasm)

Pentose and glucuronate interconversions
1. Ribitol transport in via proton symporter
   H+ [extracellular space] + Ribitol [extracellular space] => H+ [cytosol] + Ribitol [cytosol]
2. Ribitol dehydrogenase, EC 1.1.1.56
   NAD+ + Ribitol <=> H+ + NADH + D-Ribulose  (cytosol)
   Genes: WP_092172218.1 or WP_092176240.1

Secondary transporters
1. D sorbitol transport in via proton symport
   H+ [extracellular space] + D-Sorbitol [extracellular space] => H+ [cytosol] + D-Sorbitol [cytosol]

Glycogen and sucrose metabolism
1. Sucrose phosphate synthase, EC 2.4.1.14
   D-Fructose 6-phosphate + UDPglucose => H+ + Sucrose 6-phosphate + UDP  (cytosol)
   Genes: WP_092177134.1

Oxidoreduction of electron transfer metabolites
1. Succinyl-coA reductase (NADPH), EC 1.2.1.76
   H+ + NADPH + Succinyl-CoA <=> CoA + NADP+ + Succinic semialdehyde  (cytosol)
   Genes: WP_092168915.1

SUCC transport
1. Succinate transport via ABC system
   ATP [cytosol] + H2O [cytosol] + Succinate [extracellular space] => ADP [cytosol] + H+ [cytosol] + Phosphate [cytosol] + Succinate [cytosol]
   Genes: WP_092172862.1

Cofactor and Prosthetic Group Metabolism
1. Hydrogen peroxide reductase (thioredoxin), EC 1.11.1.16
   Hydrogen peroxide + Reduced thioredoxin => 2 H2O + Oxidized thioredoxin  (cytosol)
   Genes: WP_092169457.1 and WP_092173079.1

Tryptophan metabolism
1. Tryptophan transaminase, EC 2.6.1.27
   2-Oxoglutarate + L-Tryptophan <=> L-Glutamate + Indolepyruvate  (cytosol)
   Genes: WP_092177942.1

Xylan Metabolism
1. Xylanase (endo-acting) (extracellular)
   H2O + Xylan (12 backbone units, 3 glcur side chain) => Xylan (4 backbone units, 1 glcur side chain) + Xylan (8 backbone units, 2 glcur side chain)  (extracellular space)
   Genes: WP_092168727.1 or WP_092169519.1
2. Xylanase (endo-acting) (extracellular)
   H2O + Xylan (8 backbone units, 2 glcur side chain) => 2 Xylan (4 backbone units, 1 glcur side chain)  (extracellular space)
   Genes: WP_092168727.1 or WP_092169519.1